# Carbapenem biosynthesis - Pantoea sp. At-9b
KEGG pathway pao00332
Organism: Pantoea sp. At-9b (Prokaryotes > Bacteria > Enterobacteria > Pantoea)
Derived from the reference map by orthology, which does not show that the pathway is active here.
Class: Metabolism > Biosynthesis of other secondary metabolites

## Carbapenem-3-carboxylate biosynthesis, pyrroline-5-carboxylate + malonyl-CoA => carbapenem-3-carboxylate (module M00675, complete in this genome)
1. (S)-1-Pyrroline-5-carboxylate + Malonyl-CoA => (2S,5S)-trans-Carboxymethylproline. Malonyl-CoA + (S)-1-Pyrroline-5-carboxylate + H2O <=> CoA + (2S,5S)-trans-Carboxymethylproline + CO2 (R10485, EC 2.3.1.226). Catalysed by carboxymethylproline synthase: Pat9b_5316.
2. (2S,5S)-trans-Carboxymethylproline => (3S,5S)-Carbapenam-3-carboxylic acid. ATP + (2S,5S)-trans-Carboxymethylproline <=> AMP + Diphosphate + (3S,5S)-Carbapenam-3-carboxylic acid (R10556, EC 6.3.3.6). Catalysed by carbapenam-3-carboxylate synthase: Pat9b_5317.
3. (3S,5S)-Carbapenam-3-carboxylic acid => (5R)-Carbapen-2-em-3-carboxylate. (3S,5S)-Carbapenam-3-carboxylic acid + 2-Oxoglutarate + Oxygen <=> (5R)-Carbapen-2-em-3-carboxylate + Succinate + CO2 + H2O (R10415, EC 1.14.20.3). Catalysed by (5R)-carbapenem-3-carboxylate synthase: Pat9b_5315.

## Further reactions
* L-Glutamate => L-Glutamyl 5-phosphate. ATP + L-Glutamate <=> ADP + L-Glutamyl 5-phosphate (R00239, EC 2.7.2.11). Catalysed by glutamate 5-kinase: Pat9b_0828.
* L-Glutamyl 5-phosphate => L-Glutamate 5-semialdehyde. L-Glutamate 5-semialdehyde + Orthophosphate + NADP+ <=> L-Glutamyl 5-phosphate + NADPH + H+ (R03313, EC 1.2.1.41). Catalysed by glutamate-5-semialdehyde dehydrogenase: Pat9b_0829.
* L-Proline => (S)-1-Pyrroline-5-carboxylate. L-Proline + FAD <=> (S)-1-Pyrroline-5-carboxylate + FADH2 (R10507, EC 1.5.-.-). Catalysed by carbapenem biosynthesis protein, putative proline dehydrogenase: Pat9b_5314.

## Modules complete in this genome
* Carbapenem-3-carboxylate biosynthesis, pyrroline-5-carboxylate + malonyl-CoA => carbapenem-3-carboxylate (M00675)
